Sec pathway in Thermosulfidibacter takaii ABI70S6

Genome GCF_001547735.1 (Aquificota); 7 of 9 orthologous groups present.

- SecA, Preprotein translocase subunit SecA (COG0653): AXH83_RS00350 (WP_068548584.1, 899 aa)
- SecE, Preprotein translocase subunit SecE (COG0690): AXH83_RS07595 (WP_083498636.1, 63 aa)
- SecG, Protein translocase subunit SecG (COG1314): AXH83_RS04660 (WP_068549691.1, 137 aa)
- SecY, Preprotein translocase subunit SecY (COG0201): AXH83_RS07430 (WP_068550188.1, 434 aa)
- Srp, Signal recognition particle GTPase Srp/Ffh (COG0541): AXH83_RS02020 (WP_068549124.1, 457 aa)
- FtsY, Signal recognition particle GTPase FtsY (COG0552): AXH83_RS09835 (WP_231963396.1, 703 aa)
- YidC, Membrane protein insertase Oxa1/YidC/SpoIIIJ (COG0706): AXH83_RS00805 (WP_068548753.1, 490 aa)
Not found in this genome: SecB (COG1952), Oxa1 (COG1422)
